Organism: Fusarium sporotrichioides. Proteins placed by automatic annotation (unreviewed entries).

Sub-pathway: S-adenosyl-L-methionine from L-methionine
Step 1 of 1: methionine adenosyltransferase (EC 2.5.1.6). Genes: FSPOR_10210 (A0A395RMB4)
  L-methionine + ATP + H2O = S-adenosyl-L-methionine + phosphate + diphosphate [RHEA:21080]

Pathway: S-adenosyl-L-methionine biosynthesis (amino-acid biosynthesis) in Fusarium sporotrichioides.
